One subsystem of EMBL GEMs Chryseobacterium bovis DSM 19482, a genome-scale metabolic model of Chryseobacterium bovis DSM 19482: 18 reactions and 14 genes.
The model file names no subsystems; reactions are grouped by the subsystem or pathway that their identifiers have in BiGG, VMH, KEGG or MetaCyc, so a group may be only a fragment of its pathway.

reaction | equation | compartment | EC | gene rule | PMID
3-deoxy -D-manno-octulosonic -acid 8-phosphate synthase | D-Arabinose 5-phosphate + H2O + Phosphoenolpyruvate => 3-Deoxy-D-manno-octulosonate 8-phosphate + Phosphate | cytosol | 2.5.1.55 | WP_076782156.1 | -
3-deoxy-manno-octulosonate-8-phosphatase | H2O + 3-Deoxy-D-manno-octulosonate 8-phosphate => 3-Deoxy-D-manno-2-octulosonate + Phosphate | cytosol | 3.1.3.45 | WP_076781319.1 | -
3-deoxy-manno-octulosonate cytidylyltransferase | CTP + 3-Deoxy-D-manno-2-octulosonate => CMP-3-deoxy-D-manno-octulosonate + Diphosphate | cytosol | 2.7.7.38 | WP_076781695.1 | -
3-deoxy-D-manno-octulosonic acid transferase | CMP-3-deoxy-D-manno-octulosonate + 2,3,2'3'-Tetrakis(beta-hydroxymyristoyl)-D-glucosaminyl-1,6-beta-D-glucosamine 1,4'-bisphosphate => CMP + H+ + KDO-lipid IV(A) | cytosol | 2.4.99.12 | WP_076781971.1 | -
3-deoxy-D-manno-octulosonic acid transferase | CMP-3-deoxy-D-manno-octulosonate + KDO-lipid IV(A) => CMP + H+ + KDO(2)-lipid IV(A) | cytosol | 2.4.99.13 | WP_076781971.1 | -
Endotoxin Synthesis (lauroyl transferase) | Dodecanoyl-ACP (n-C12:0ACP) + KDO(2)-lipid IV(A) => Acyl carrier protein + KDO(2)-lipid IV(A) with laurate | cytosol | 2.3.1.241 | WP_076782098.1 | -
UDP-N-acetylglucosamine acyltransferase | (R)-3-Hydroxytetradecanoyl-[acyl-carrier protein] + UDP-N-acetyl-D-glucosamine <=> Acyl carrier protein + UDP-3-O-(3-hydroxytetradecanoyl)-N-acetylglucosamine | cytosol | 2.3.1.129 | WP_076784236.1 | -
UDP-3-O-acetylglucosamine deacetylase | H2O + UDP-3-O-(3-hydroxytetradecanoyl)-N-acetylglucosamine => Acetate + UDP-3-O-(3-hydroxytetradecanoyl)-D-glucosamine | cytosol | 3.5.1.108 | WP_076784237.1 | -
UDP-3-O-(3-hydroxymyristoyl)glucosamine acyltransferase | (R)-3-Hydroxytetradecanoyl-[acyl-carrier protein] + UDP-3-O-(3-hydroxytetradecanoyl)-D-glucosamine => Acyl carrier protein + H+ + UDP-2,3-bis(3-hydroxytetradecanoyl)glucosamine | cytosol | 2.3.1.191 | WP_076784238.1 | -
Lipid A disaccaride synthase | 2,3-Bis(3-hydroxytetradecanoyl)-beta-D-glucosaminyl 1-phosphate + UDP-2,3-bis(3-hydroxytetradecanoyl)glucosamine => H+ + Lipid A Disaccharide + UDP | cytosol | 2.4.1.182 | WP_076783629.1 | -
Tetraacyldisaccharide 4'kinase | ATP + Lipid A Disaccharide => ADP + H+ + 2,3,2'3'-Tetrakis(beta-hydroxymyristoyl)-D-glucosaminyl-1,6-beta-D-glucosamine 1,4'-bisphosphate | cytosol | 2.7.1.130 | WP_076783391.1 | -
UDP-sugar hydrolase | H2O + UDP-2,3-bis(3-hydroxytetradecanoyl)glucosamine => 2 H+ + 2,3-Bis(3-hydroxytetradecanoyl)-beta-D-glucosaminyl 1-phosphate + UMP | cytosol | 3.6.1.54 | WP_076783205.1 | -
Endotoxin Synthesis (myristoyl transferase) | KDO(2)-lipid IV(A) with laurate + Myristoyl-ACP (n-C14:0ACP) => Acyl carrier protein + KDO(2)-lipid (A) | cytosol | 2.3.1.243 | - | -
Lipid A transport via ABC system (periplasm) | ATP [cytosol] + H2O [cytosol] + KDO(2)-lipid (A) [cytosol] => ADP [cytosol] + H+ [cytosol] + Phosphate [cytosol] + KDO(2)-lipid (A) [periplasm] | several | - | WP_076781804.1 or WP_076783579.1 | -
Phosphoethanolamine transferase (c-C16:1) | KDO(2)-lipid (A) + Phosphatidylethanolamine (dihexadec-9enoyl, n-C16:1) => 1,2-Diacyl-sn-glycerol (dihexadec-9-enoyl, n-C16:1) + Phosphoethanolamine KDO(2)-lipid (A) | periplasm | - | WP_084173931.1 | -
Phosphoethanolamine lipid A transport via ABC system (periplasm to extracellular) | ATP [cytosol] + H2O [cytosol] + Phosphoethanolamine KDO(2)-lipid (A) [periplasm] => ADP [cytosol] + H+ [cytosol] + Phosphate [cytosol] + Phosphoethanolamine KDO(2)-lipid (A) [extracellular space] | several | - | - | -
Phosphoethanolamine lipid A transport via vector (periplasm to extracellular) | Phosphoethanolamine KDO(2)-lipid (A) [periplasm] => Phosphoethanolamine KDO(2)-lipid (A) [extracellular space] | several | - | - | -
Phosphoethanolamine transferase (c-C16:1) | KDO(2)-lipid (A) + Phosphatidylethanolamine (dioctadec-11-enoyl, n-C18:1) => 1,2-Diacyl-sn-glycerol (dioctadec-11-enoyl, n-C18:1) + Phosphoethanolamine KDO(2)-lipid (A) | periplasm | - | WP_084173931.1 | -

Subsystem: Lipopolysaccharide Biosynthesis / Recycling